Protein modification > methylation > protein-S-isoprenylcysteine O-carboxy-methyltransferase
Durio zibethinus, MapMan bin assignment (PLAZA 5.0)

Identifier: 18.10.4
Parent bin: Protein modification > methylation

Genes assigned to this bin (3):
- Duzib106G0072
- Duzib132G0983
- Duzib177G0848
